A KEGG organism pathway
Organism: Streptomyces cadmiisoli (Prokaryotes > Bacteria > Actinomycetota > Streptomyces)
Genes are placed on KEGG's reference pathway by orthology. The organism may not use every step.

## Reaction sequence 1
1) Acetyl-CoA + Oxaloacetate <=> Citrate. Citrate + CoA <=> Acetyl-CoA + H2O + Oxaloacetate (R00351, EC 2.3.3.1). Catalysed by citrate synthase: DN051_04010, DN051_11345, DN051_11350, DN051_22025, DN051_24845.
2) Citrate <=> Isocitrate. Citrate <=> cis-Aconitate + H2O (R01325, EC 4.2.1.3). Catalysed by aconitate hydratase: acnA (DN051_10890). Then: Isocitrate <=> cis-Aconitate + H2O (R01900, EC 4.2.1.3). Catalysed by aconitate hydratase: acnA. Alternatively: Citrate <=> Isocitrate (R01324, EC 4.2.1.3). Catalysed by aconitate hydratase: acnA.
3) Isocitrate => 2-Oxoglutarate. Isocitrate + NADP+ <=> Oxalosuccinate + NADPH + H+ (R01899, EC 1.1.1.42). Catalysed by isocitrate dehydrogenase: DN051_08030. Then: Oxalosuccinate <=> 2-Oxoglutarate + CO2 (R00268, EC 1.1.1.42). Catalysed by isocitrate dehydrogenase: DN051_08030. Alternatively: Isocitrate + NADP+ <=> 2-Oxoglutarate + CO2 + NADPH + H+ (R00267, EC 1.1.1.42). Catalysed by isocitrate dehydrogenase: DN051_08030.
4) 2-Oxoglutarate + Enzyme N6-(lipoyl)lysine => [Dihydrolipoyllysine-residue succinyltransferase] S-succinyldihydrolipoyllysine. 2-Oxoglutarate + Thiamin diphosphate <=> 3-Carboxy-1-hydroxypropyl-ThPP + CO2 (R00621, EC 1.2.4.2). Catalysed by multifunctional 2-oxoglutarate metabolism enzyme: kgd (DN051_14020). Then: 3-Carboxy-1-hydroxypropyl-ThPP + Enzyme N6-(lipoyl)lysine <=> [Dihydrolipoyllysine-residue succinyltransferase] S-succinyldihydrolipoyllysine + Thiamin diphosphate (R03316, EC 1.2.4.2). Catalysed by multifunctional 2-oxoglutarate metabolism enzyme: kgd. Alternatively: 2-Oxoglutarate + Enzyme N6-(lipoyl)lysine <=> [Dihydrolipoyllysine-residue succinyltransferase] S-succinyldihydrolipoyllysine + CO2 (R01700, EC 1.2.4.2). Catalysed by multifunctional 2-oxoglutarate metabolism enzyme: kgd.
5) [Dihydrolipoyllysine-residue succinyltransferase] S-succinyldihydrolipoyllysine <=> Succinyl-CoA + Enzyme N6-(dihydrolipoyl)lysine. Succinyl-CoA + Enzyme N6-(dihydrolipoyl)lysine <=> CoA + [Dihydrolipoyllysine-residue succinyltransferase] S-succinyldihydrolipoyllysine (R02570, EC 2.3.1.61). Catalysed by multifunctional 2-oxoglutarate metabolism enzyme: kgd.
6) Enzyme N6-(dihydrolipoyl)lysine <=> Enzyme N6-(lipoyl)lysine. Enzyme N6-(dihydrolipoyl)lysine + NAD+ <=> Enzyme N6-(lipoyl)lysine + NADH + H+ (R07618, EC 1.8.1.4). Catalysed by dihydrolipoyl dehydrogenase: lpdA (DN051_09695), lpdA (DN051_27485).
  Alternative to steps 4-5: 2-Oxoglutarate <=> Succinyl-CoA. 2 Reduced ferredoxin + Succinyl-CoA + CO2 + 2 H+ <=> 2 Oxidized ferredoxin + 2-Oxoglutarate + CoA (R01197, EC 1.2.7.11, 1.2.7.3). Catalysed by 2-oxoglutarate/2-oxoacid ferredoxin oxidoreductase subunit alpha: DN051_17185; 2-oxoglutarate/2-oxoacid ferredoxin oxidoreductase subunit beta: DN051_17190.
7) Succinyl-CoA <=> Succinate. ATP + Succinate + CoA <=> ADP + Orthophosphate + Succinyl-CoA (R00405, EC 6.2.1.5). Catalysed by succinyl-CoA synthetase alpha subunit: DN051_09150, DN051_16345; succinyl-CoA synthetase beta subunit: DN051_09155, DN051_16350.
8) Succinate <=> Fumarate. Quinone + Succinate <=> Hydroquinone + Fumarate (R02164, EC 1.3.5.1). Catalysed by succinate dehydrogenase flavoprotein subunit: DN051_06850, DN051_07955, DN051_14855, DN051_16115, DN051_37795; succinate dehydrogenase iron-sulfur subunit: DN051_06845, DN051_14860, DN051_16120; succinate dehydrogenase cytochrome b subunit: DN051_06855, sdhC (DN051_16105); succinate dehydrogenase membrane anchor subunit: DN051_16110.
9) Fumarate <=> (S)-Malate. (S)-Malate <=> Fumarate + H2O (R01082, EC 4.2.1.2). Catalysed by fumarate hydratase, class I: DN051_15020; fumarate hydratase, class II: aspA (DN051_15055).
10) (S)-Malate <=> Oxaloacetate. (S)-Malate + NAD+ <=> Oxaloacetate + NADH + H+ (R00342, EC 1.1.1.37). Catalysed by malate dehydrogenase: DN051_16285.

## Reaction sequence 2
1) Pyruvate + Thiamin diphosphate => 2-(alpha-Hydroxyethyl)thiamine diphosphate. Pyruvate + Thiamin diphosphate <=> 2-(alpha-Hydroxyethyl)thiamine diphosphate + CO2 (R00014, EC 1.2.4.1). Catalysed by pyruvate dehydrogenase E1 component: DN051_01870, aceE (DN051_07930), aceE (DN051_26540), aceE (DN051_27470), aceE (DN051_35875), DN051_38250.
2) 2-(alpha-Hydroxyethyl)thiamine diphosphate + Enzyme N6-(lipoyl)lysine <=> [Dihydrolipoyllysine-residue acetyltransferase] S-acetyldihydrolipoyllysine + Thiamin diphosphate (R03270, EC 1.2.4.1). Catalysed by pyruvate dehydrogenase E1 component: DN051_01870, aceE, DN051_38250.
3) [Dihydrolipoyllysine-residue acetyltransferase] S-acetyldihydrolipoyllysine <=> Acetyl-CoA + Enzyme N6-(dihydrolipoyl)lysine. Acetyl-CoA + Enzyme N6-(dihydrolipoyl)lysine <=> CoA + [Dihydrolipoyllysine-residue acetyltransferase] S-acetyldihydrolipoyllysine (R02569, EC 2.3.1.12). Catalysed by pyruvate dehydrogenase E2 component (dihydrolipoyllysine-residue acetyltransferase): DN051_03635, DN051_07935, sucB (DN051_27480).
  Alternative to steps 1-3: Pyruvate => Acetyl-CoA. Pyruvate + CoA + NAD+ <=> Acetyl-CoA + CO2 + NADH + H+ (R00209, EC 1.2.1.104). Catalysed by pyruvate dehydrogenase E1 component: DN051_01870, aceE, DN051_38250; dihydrolipoyl dehydrogenase: lpdA; pyruvate dehydrogenase E2 component (dihydrolipoyllysine-residue acetyltransferase): DN051_03635, DN051_07935, sucB. Alternatively: 2 Reduced ferredoxin + Acetyl-CoA + CO2 + 2 H+ <=> 2 Oxidized ferredoxin + Pyruvate + CoA (R01196, EC 1.2.7.11). Catalysed by 2-oxoglutarate/2-oxoacid ferredoxin oxidoreductase subunit alpha: DN051_17185; 2-oxoglutarate/2-oxoacid ferredoxin oxidoreductase subunit beta: DN051_17190.
4) Enzyme N6-(dihydrolipoyl)lysine <=> Enzyme N6-(lipoyl)lysine. Reaction R07618 (lpdA), as in step 6 of reaction sequence 1.

## Further reactions
  Oxaloacetate => Phosphoenolpyruvate. GTP + Oxaloacetate <=> GDP + Phosphoenolpyruvate + CO2 (R00431, EC 4.1.1.32). Catalysed by phosphoenolpyruvate carboxykinase (GTP): DN051_15370.
  Oxaloacetate => Phosphoenolpyruvate. ITP + Oxaloacetate <=> IDP + Phosphoenolpyruvate + CO2 (R00726, EC 4.1.1.32). Catalysed by phosphoenolpyruvate carboxykinase (GTP): DN051_15370.
  Pyruvate => Oxaloacetate. ATP + Pyruvate + HCO3- <=> ADP + Orthophosphate + Oxaloacetate (R00344, EC 6.4.1.1). Catalysed by pyruvate carboxylase: DN051_05335.

## Compounds on the reference map, across all species
Pyruvate; Acetyl-CoA; 2-Oxoglutarate; Oxaloacetate; Succinate; Thiamin diphosphate; Phosphoenolpyruvate; Succinyl-CoA; Fumarate; (S)-Malate; Citrate; Isocitrate; cis-Aconitate; 2-(alpha-Hydroxyethyl)thiamine diphosphate; Oxalosuccinate; 3-Carboxy-1-hydroxypropyl-ThPP; Enzyme N6-(lipoyl)lysine; Enzyme N6-(dihydrolipoyl)lysine; [Dihydrolipoyllysine-residue succinyltransferase] S-succinyldihydrolipoyllysine; [Dihydrolipoyllysine-residue acetyltransferase] S-acetyldihydrolipoyllysine

The pathway described above: Citrate cycle (TCA cycle) - Streptomyces cadmiisoli
KEGG pathway scad00020
Class: Metabolism > Carbohydrate metabolism

The citrate cycle (TCA cycle, Krebs cycle) is an important aerobic pathway for the final steps of the oxidation of carbohydrates and fatty acids. The cycle starts with acetyl-CoA, the activated form of acetate, derived from glycolysis and pyruvate oxidation for carbohydrates and from beta oxidation of fatty acids. The two-carbon acetyl group in acetyl-CoA is transferred to the four-carbon compound of oxaloacetate to form the six-carbon compound of citrate. In a series of reactions two carbons in citrate are oxidized to CO2 and the reaction pathway supplies NADH for use in the oxidative phosphorylation and other metabolic processes. The pathway also supplies important precursor metabolites including 2-oxoglutarate. At the end of the cycle the remaining four-carbon part is transformed back to oxaloacetate. According to the genome sequence data, many organisms seem to lack genes for the full cycle, but contain genes for specific segments.

## Modules complete in this genome
  Citrate cycle, first carbon oxidation, oxaloacetate => 2-oxoglutarate (M00010)
  Citrate cycle, second carbon oxidation, 2-oxoglutarate => oxaloacetate (M00011)
  Gluconeogenesis, oxaloacetate => fructose-6P (M00003)
  Citrate cycle (TCA cycle, Krebs cycle) (M00009)
  Pyruvate oxidation, pyruvate => acetyl-CoA (M00307)

## Related pathways
  Glycolysis / Gluconeogenesis; Ascorbate and aldarate metabolism; Fatty acid biosynthesis; Fatty acid degradation; Oxidative phosphorylation; Arginine biosynthesis; Alanine, aspartate and glutamate metabolism; Valine, leucine and isoleucine degradation; Tyrosine metabolism; D-Amino acid metabolism; Glyoxylate and dicarboxylate metabolism
